EMBL GEMs Desulfonatronospira thiodismutans ASO3 1: Glycerophospholipid metabolism
Organism: Desulfonatronospira thiodismutans ASO3 1
111 reactions and 17 genes.
The model file names no subsystems; reactions are grouped by the subsystem or pathway that their identifiers have in BiGG, VMH, KEGG or MetaCyc, so a group may be only a fragment of its pathway.

1. Acyl-(acyl carrier protein):phosphate acyltransferase (C12:0)
   Dodecanoyl-ACP (n-C12:0ACP) + H+ + Phosphate -> Acyl carrier protein + Dodecanoly-phosphate (n-C12:0)  (cytosol)
   Genes: WP_008870409.1

2. Acyl-phosphate:glycerol-3-phosphate acyltransferase (C12:0)
   Dodecanoly-phosphate (n-C12:0) + Glycerol 3-phosphate -> 1-dodecanoyl-sn-glycerol 3-phosphate + H+ + Phosphate  (cytosol)
   Genes: WP_008871571.1

3. 1-tetradecanoyl-sn-glycerol 3-phosphate O-acyltransferase (n-C12:0), EC 2.3.1.51
   1-dodecanoyl-sn-glycerol 3-phosphate + Dodecanoyl-ACP (n-C12:0ACP) -> Acyl carrier protein + 1,2-didodecanoyl-sn-glycerol 3-phosphate  (cytosol)
   Genes: WP_008871733.1 or WP_040419179.1

4. CDP-diacylglycerol synthetase (n-C12:0), EC 2.7.7.41
   CTP + H+ + 1,2-didodecanoyl-sn-glycerol 3-phosphate -> CDP-1,2-didodecanoylglycerol + Diphosphate  (cytosol)
   Genes: WP_008869392.1 or WP_008870309.1

5. Phosphatidylglycerol synthase (n-C12:0), EC 2.7.8.5
   CDP-1,2-didodecanoylglycerol + Glycerol 3-phosphate -> CMP + H+ + Phosphatidylglycerophosphate (didodecanoyl, n-C12:0)  (cytosol)
   Genes: WP_008868788.1 or WP_008871306.1

6. Phosphatidylglycerol phosphate phosphatase (n-C14:0), EC 3.1.3.27
   H2O + Phosphatidylglycerophosphate (didodecanoyl, n-C12:0) -> Phosphatidylglycerol (didodecanoyl, n-C12:0) + Phosphate  (cytosol)
   Genes: WP_008870480.1

7. Phosphatidylserine syntase (n-C12:0), EC 2.7.8.8
   CDP-1,2-didodecanoylglycerol + L-Serine -> CMP + H+ + Phosphatidylserine (didodecanoyl, n-C12:0)  (cytosol)
   Genes: WP_008870889.1

8. Phosphatidylserine decarboxylase (n-C12:0), EC 4.1.1.65
   H+ + Phosphatidylserine (didodecanoyl, n-C12:0) -> CO2 + Phosphatidylethanolamine (didodecanoyl, n-C12:0)  (cytosol)
   Genes: WP_008870888.1

9. Acyl-(acyl carrier protein):phosphate acyltransferase (C14:0)
   H+ + Myristoyl-ACP (n-C14:0ACP) + Phosphate -> Acyl carrier protein + Tetradecanoyl-phosphate (n-C14:0)  (cytosol)
   Genes: WP_008870409.1

10. Acyl-phosphate:glycerol-3-phosphate acyltransferase (C14:0)
   Glycerol 3-phosphate + Tetradecanoyl-phosphate (n-C14:0) -> 1-tetradecanoyl-sn-glycerol 3-phosphate + H+ + Phosphate  (cytosol)
   Genes: WP_008871571.1

11. 1-tetradecanoyl-sn-glycerol 3-phosphate O-acyltransferase (n-C14:0), EC 2.3.1.51
   1-tetradecanoyl-sn-glycerol 3-phosphate + Myristoyl-ACP (n-C14:0ACP) -> Acyl carrier protein + 1,2-ditetradecanoyl-sn-glycerol 3-phosphate  (cytosol)
   Genes: WP_040419179.1

12. CDP-diacylglycerol synthetase (n-C14:0), EC 2.7.7.41
   CTP + H+ + 1,2-ditetradecanoyl-sn-glycerol 3-phosphate -> CDP-1,2-ditetradecanoylglycerol + Diphosphate  (cytosol)
   Genes: WP_008869392.1 or WP_008870309.1

13. Phosphatidylglycerol synthase (n-C14:0)
   CDP-1,2-ditetradecanoylglycerol + Glycerol 3-phosphate -> CMP + H+ + Phosphatidylglycerophosphate (ditetradecanoyl, n-C14:0)  (cytosol)
   Genes: WP_008868788.1 or WP_008871306.1

14. Phosphatidylglycerol phosphate phosphatase (n-C14:0)
   H2O + Phosphatidylglycerophosphate (ditetradecanoyl, n-C14:0) -> Phosphatidylglycerol (ditetradecanoyl, n-C14:0) + Phosphate  (cytosol)
   Genes: WP_008870480.1

15. Phosphatidylserine syntase (n-C14:0)
   CDP-1,2-ditetradecanoylglycerol + L-Serine -> CMP + H+ + Phosphatidylserine (ditetradecanoyl, n-C14:0)  (cytosol)
   Genes: WP_008870889.1

16. Phosphatidylserine decarboxylase (n-C14:0)
   H+ + Phosphatidylserine (ditetradecanoyl, n-C14:0) -> CO2 + Phosphatidylethanolamine (ditetradecanoyl, n-C14:0)  (cytosol)
   Genes: WP_008870888.1

17. Acyl-(acyl carrier protein):phosphate acyltransferase (C14:1)
   H+ + Phosphate + Cis-tetradec-7-enoyl-[acyl-carrier protein] (n-C14:1) -> Acyl carrier protein + Tetradecanoyl-phosphate (n-C14:1)  (cytosol)
   Genes: WP_008870409.1

18. Acyl-phosphate:glycerol-3-phosphate acyltransferase (C14:1)
   Glycerol 3-phosphate + Tetradecanoyl-phosphate (n-C14:1) -> 1-tetradec-7-enoyl-sn-glycerol 3-phosphate + H+ + Phosphate  (cytosol)
   Genes: WP_008871571.1

19. 1-tetradec-7-enoyl-sn-glycerol 3-phosphate O-acyltransferase (n-C14:1), EC 2.3.1.51
   1-tetradec-7-enoyl-sn-glycerol 3-phosphate + Cis-tetradec-7-enoyl-[acyl-carrier protein] (n-C14:1) -> Acyl carrier protein + 1,2-ditetradec-7-enoyl-sn-glycerol 3-phosphate  (cytosol)
   Genes: WP_040419179.1

20. CDP-diacylglycerol synthetase (n-C14:1), EC 2.7.7.41
   CTP + H+ + 1,2-ditetradec-7-enoyl-sn-glycerol 3-phosphate -> CDP-1,2-ditetradec-7-enoylglycerol + Diphosphate  (cytosol)
   Genes: WP_008870309.1

21. Phosphatidylglycerol synthase (n-C14:1)
   CDP-1,2-ditetradec-7-enoylglycerol + Glycerol 3-phosphate -> CMP + H+ + Phosphatidylglycerophosphate (ditetradec-7-enoyl, n-C14:1)  (cytosol)
   Genes: WP_008868788.1 or WP_008871306.1

22. Phosphatidylglycerol phosphate phosphatase (n-C14:1)
   H2O + Phosphatidylglycerophosphate (ditetradec-7-enoyl, n-C14:1) -> Phosphatidylglycerol (ditetradec-7-enoyl, n-C14:1) + Phosphate  (cytosol)
   Genes: WP_008870480.1

23. Phosphatidylserine syntase (n-C14:1)
   CDP-1,2-ditetradec-7-enoylglycerol + L-Serine -> CMP + H+ + Phosphatidylserine (ditetradec-7-enoyl, n-C14:1)  (cytosol)
   Genes: WP_008870889.1

24. Phosphatidylserine decarboxylase (n-C14:1)
   H+ + Phosphatidylserine (ditetradec-7-enoyl, n-C14:1) -> CO2 + Phosphatidylethanolamine (ditetradec-7-enoyl, n-C14:1)  (cytosol)
   Genes: WP_008870888.1

25. Acyl-(acyl carrier protein):phosphate acyltransferase (C16:0)
   H+ + Palmitoyl-ACP (n-C16:0ACP) + Phosphate -> Acyl carrier protein + Hexadecanoyl-phosphate (n-C16:0)  (cytosol)
   Genes: WP_008870409.1

26. Acyl-phosphate:glycerol-3-phosphate acyltransferase (C16:0)
   Glycerol 3-phosphate + Hexadecanoyl-phosphate (n-C16:0) -> 1-hexadecanoyl-sn-glycerol 3-phosphate + H+ + Phosphate  (cytosol)
   Genes: WP_008871571.1

27. 1-hexadecanoyl-sn-glycerol 3-phosphate O-acyltransferase (n-C16:0), EC 2.3.1.51
   1-hexadecanoyl-sn-glycerol 3-phosphate + Palmitoyl-ACP (n-C16:0ACP) -> Acyl carrier protein + 1,2-dihexadecanoyl-sn-glycerol 3-phosphate  (cytosol)
   Genes: WP_008870828.1 or WP_008871733.1 or WP_040419179.1

28. CDP-diacylglycerol synthetase (n-C16:0), EC 2.7.7.41
   CTP + H+ + 1,2-dihexadecanoyl-sn-glycerol 3-phosphate -> CDP-1,2-dihexadecanoylglycerol + Diphosphate  (cytosol)
   Genes: WP_008869392.1 or WP_008870309.1

29. Phosphatidylglycerol synthase (n-C16:0), EC 2.7.8.5
   CDP-1,2-dihexadecanoylglycerol + Glycerol 3-phosphate -> CMP + H+ + Phosphatidylglycerophosphate (dihexadecanoyl, n-C16:0)  (cytosol)
   Genes: WP_008868788.1 or WP_008871306.1

30. Phosphatidylglycerol phosphate phosphatase (n-C16:0), EC 3.1.3.27
   H2O + Phosphatidylglycerophosphate (dihexadecanoyl, n-C16:0) -> Phosphatidylglycerol (dihexadecanoyl, n-C16:0) + Phosphate  (cytosol)
   Genes: WP_008870480.1

31. Phosphatidylserine syntase (n-C16:0), EC 2.7.8.8
   CDP-1,2-dihexadecanoylglycerol + L-Serine -> CMP + H+ + Phosphatidylserine (dihexadecanoyl, n-C16:0)  (cytosol)
   Genes: WP_008870889.1

32. Phosphatidylserine decarboxylase (n-C16:0), EC 4.1.1.65
   H+ + Phosphatidylserine (dihexadecanoyl, n-C16:0) -> CO2 + Phosphatidylethanolamine (dihexadecanoyl, n-C16:0)  (cytosol)
   Genes: WP_008870888.1

33. Acyl-(acyl carrier protein):phosphate acyltransferase (C16:1)
   H+ + Cis-hexadec-9-enoyl-[acyl-carrier protein] (n-C16:1) + Phosphate -> Acyl carrier protein + Hexadecanoyl-phosphate (n-C16:1)  (cytosol)
   Genes: WP_008870409.1

34. Acyl-phosphate:glycerol-3-phosphate acyltransferase (C16:1)
   Glycerol 3-phosphate + Hexadecanoyl-phosphate (n-C16:1) -> 1-hexadec-9-enoyl-sn-glycerol 3-phosphate + H+ + Phosphate  (cytosol)
   Genes: WP_008871571.1

35. 1-hexadec-7-enoyl-sn-glycerol 3-phosphate O-acyltransferase (n-C16:1), EC 2.3.1.51
   1-hexadec-9-enoyl-sn-glycerol 3-phosphate + Cis-hexadec-9-enoyl-[acyl-carrier protein] (n-C16:1) -> Acyl carrier protein + 1,2-dihexadec-9-enoyl-sn-glycerol 3-phosphate  (cytosol)
   Genes: WP_008871733.1 or WP_040419179.1

36. CDP-diacylglycerol synthetase (n-C16:1), EC 2.7.7.41
   CTP + H+ + 1,2-dihexadec-9-enoyl-sn-glycerol 3-phosphate -> CDP-1,2-dihexadec-9-enoylglycerol + Diphosphate  (cytosol)
   Genes: WP_008869392.1 or WP_008870309.1

37. Phosphatidylglycerol synthase (n-C16:1), EC 2.7.8.5
   CDP-1,2-dihexadec-9-enoylglycerol + Glycerol 3-phosphate -> CMP + H+ + Phosphatidylglycerophosphate (dihexadec-9-enoyl, n-C16:1)  (cytosol)
   Genes: WP_008868788.1 or WP_008871306.1

38. Phosphatidylglycerol phosphate phosphatase (n-C16:1), EC 3.1.3.27
   H2O + Phosphatidylglycerophosphate (dihexadec-9-enoyl, n-C16:1) -> Phosphatidylglycerol (dihexadec-9-enoyl, n-C16:1) + Phosphate  (cytosol)
   Genes: WP_008870480.1

39. Phosphatidylserine syntase (n-C16:1), EC 2.7.8.8
   CDP-1,2-dihexadec-9-enoylglycerol + L-Serine -> CMP + H+ + Phosphatidylserine (dihexadec-9-enoyl, n-C16:1)  (cytosol)
   Genes: WP_008870889.1

40. Phosphatidylserine decarboxylase (n-C16:1), EC 4.1.1.65
   H+ + Phosphatidylserine (dihexadec-9-enoyl, n-C16:1) -> CO2 + Phosphatidylethanolamine (dihexadec-9enoyl, n-C16:1)  (cytosol)
   Genes: WP_008870888.1

41. Acyl-(acyl carrier protein):phosphate acyltransferase (C18:0)
   H+ + Octadecanoyl-ACP (n-C18:0ACP) + Phosphate -> Acyl carrier protein + Octadecanoyl-phosphate (n-C18:0)  (cytosol)
   Genes: WP_008870409.1

42. Acyl-phosphate:glycerol-3-phosphate acyltransferase (C18:0)
   Glycerol 3-phosphate + Octadecanoyl-phosphate (n-C18:0) -> 1-octadecanoyl-sn-glycerol 3-phosphate + H+ + Phosphate  (cytosol)
   Genes: WP_008871571.1

43. 1-octadecanoyl-sn-glycerol 3-phosphate O-acyltransferase (n-C18:0), EC 2.3.1.51
   1-octadecanoyl-sn-glycerol 3-phosphate + Octadecanoyl-ACP (n-C18:0ACP) -> Acyl carrier protein + 1,2-dioctadecanoyl-sn-glycerol 3-phosphate  (cytosol)
   Genes: WP_008871733.1 or WP_040419179.1

44. CDP-diacylglycerol synthetase (n-C18:0), EC 2.7.7.41
   CTP + H+ + 1,2-dioctadecanoyl-sn-glycerol 3-phosphate -> CDP-1,2-dioctadecanoylglycerol + Diphosphate  (cytosol)
   Genes: WP_008869392.1 or WP_008870309.1

45. Phosphatidylglycerol synthase (n-C18:0), EC 2.7.8.5
   CDP-1,2-dioctadecanoylglycerol + Glycerol 3-phosphate -> CMP + H+ + Phosphatidylglycerophosphate (dioctadecanoyl, n-C18:0)  (cytosol)
   Genes: WP_008868788.1 or WP_008871306.1

46. Phosphatidylglycerol phosphate phosphatase (n-C18:0), EC 3.1.3.27
   H2O + Phosphatidylglycerophosphate (dioctadecanoyl, n-C18:0) -> Phosphatidylglycerol (dioctadecanoyl, n-C18:0) + Phosphate  (cytosol)
   Genes: WP_008870480.1

47. Phosphatidylserine syntase (n-C18:0), EC 2.7.8.8
   CDP-1,2-dioctadecanoylglycerol + L-Serine -> CMP + H+ + Phosphatidylserine (dioctadecanoyl, n-C18:0)  (cytosol)
   Genes: WP_008870889.1

48. Phosphatidylserine decarboxylase (n-C18:0), EC 4.1.1.65
   H+ + Phosphatidylserine (dioctadecanoyl, n-C18:0) -> CO2 + Phosphatidylethanolamine (dioctadecanoyl, n-C18:0)  (cytosol)
   Genes: WP_008870888.1

49. Acyl-(acyl carrier protein):phosphate acyltransferase (C18:1)
   H+ + Cis-octadec-11-enoyl-[acyl-carrier protein] (n-C18:1) + Phosphate -> Acyl carrier protein + Octadecanoyl-phosphate (n-C18:1)  (cytosol)
   Genes: WP_008870409.1

50. Acyl-phosphate:glycerol-3-phosphate acyltransferase (C18:1)
   Glycerol 3-phosphate + Octadecanoyl-phosphate (n-C18:1) -> 1-octadec-11-enoyl-sn-glycerol 3-phosphate + H+ + Phosphate  (cytosol)
   Genes: WP_008871571.1

51. 1-octadec-7-enoyl-sn-glycerol 3-phosphate O-acyltransferase (n-C18:1), EC 2.3.1.51
   1-octadec-11-enoyl-sn-glycerol 3-phosphate + Cis-octadec-11-enoyl-[acyl-carrier protein] (n-C18:1) -> Acyl carrier protein + 1,2-dioctadec-11-enoyl-sn-glycerol 3-phosphate  (cytosol)
   Genes: WP_008871733.1 or WP_040419179.1

52. CDP-diacylglycerol synthetase (n-C18:1), EC 2.7.7.41
   CTP + H+ + 1,2-dioctadec-11-enoyl-sn-glycerol 3-phosphate -> CDP-1,2-dioctadec-11-enoylglycerol + Diphosphate  (cytosol)
   Genes: WP_008869392.1 or WP_008870309.1

53. Phosphatidylglycerol synthase (n-C18:1), EC 2.7.8.5
   CDP-1,2-dioctadec-11-enoylglycerol + Glycerol 3-phosphate -> CMP + H+ + Phosphatidylglycerophosphate (dioctadec-11-enoyl, n-C18:1)  (cytosol)
   Genes: WP_008868788.1 or WP_008871306.1

54. Phosphatidylglycerol phosphate phosphatase (n-C18:1), EC 3.1.3.27
   H2O + Phosphatidylglycerophosphate (dioctadec-11-enoyl, n-C18:1) -> Phosphatidylglycerol (dioctadec-11-enoyl, n-C18:1) + Phosphate  (cytosol)
   Genes: WP_008870480.1

55. Phosphatidylserine syntase (n-C18:1), EC 2.7.8.8
   CDP-1,2-dioctadec-11-enoylglycerol + L-Serine -> CMP + H+ + Phosphatidylserine (dioctadec-11-enoyl, n-C18:1)  (cytosol)
   Genes: WP_008870889.1

56. Phosphatidylserine decarboxylase (n-C18:1), EC 4.1.1.65
   H+ + Phosphatidylserine (dioctadec-11-enoyl, n-C18:1) -> CO2 + Phosphatidylethanolamine (dioctadec-11-enoyl, n-C18:1)  (cytosol)
   Genes: WP_008870888.1

57. Aldose reductase (acetol)
   Acetol + H+ + NADH -> (R)-Propane-1,2-diol + NAD+  (cytosol)

58. Glycerophosphodiester phosphodiesterase (Glycerophosphoethanolamine), EC 3.1.4.46
   Sn-Glycero-3-phosphoethanolamine + H2O -> Ethanolamine + Glycerol 3-phosphate + H+  (cytosol)
   Genes: WP_008869993.1

59. Glycerol-3-phosphate dehydrogenase (NAD), EC 1.1.1.94
   Glycerol 3-phosphate + NAD+ <-> Dihydroxyacetone phosphate + H+ + NADH  (cytosol)
   Genes: WP_008869948.1

60. Glycerophosphodiester phosphodiesterase (Glycerophosphoglycerol), EC 3.1.4.46
   Glycerophosphoglycerol + H2O -> Glycerol + Glycerol 3-phosphate + H+  (cytosol)
   Genes: WP_008869993.1

61. Phosphatidylglycerol phosphate phosphatase (periplasm, n-C14:0), EC 3.1.3.27
   H2O + Phosphatidylglycerophosphate (didodecanoyl, n-C12:0) -> Phosphatidylglycerol (didodecanoyl, n-C12:0) + Phosphate  (periplasm)
   Genes: WP_008870480.1

62. Cardiolipin synthase (periplasmic, n-C12:0)
   2 Phosphatidylglycerol (didodecanoyl, n-C12:0) <-> Cardiolipin (tetradodecanoyl, n-C12:0) + Glycerol  (periplasm)
   Genes: WP_008868826.1 or WP_008869116.1

63. Cardiolipin hydrolase (periplasm, n-C12:0)
   Cardiolipin (tetradodecanoyl, n-C12:0) + H2O -> H+ + 1,2-didodecanoyl-sn-glycerol 3-phosphate + Phosphatidylglycerol (didodecanoyl, n-C12:0)  (periplasm)

64. Phospholipase A2 (phosphatidate, n-C12:0) (periplasm), EC 3.1.1.4
   H2O + 1,2-didodecanoyl-sn-glycerol 3-phosphate -> 1-dodecanoyl-sn-glycerol 3-phosphate + Dodecanoate (n-C12:0) + H+  (periplasm)

65. Lysophospholipase L1 (2-acylglycerophosphotidate, n-C12:0) (periplasm), EC 3.1.1.5
   1-dodecanoyl-sn-glycerol 3-phosphate + H2O -> Dodecanoate (n-C12:0) + Glycerol 3-phosphate + H+  (periplasm)
   Genes: WP_008869752.1

66. Cardiolipin synthase (periplasmic, n-C14:0)
   2 Phosphatidylglycerol (ditetradecanoyl, n-C14:0) <-> Cardiolipin (tetratetradecanoyl, n-C14:0) + Glycerol  (periplasm)
   Genes: WP_008868826.1 or WP_008869116.1

67. Cardiolipin hydrolase (periplasm, n-C14:0)
   Cardiolipin (tetratetradecanoyl, n-C14:0) + H2O -> H+ + 1,2-ditetradecanoyl-sn-glycerol 3-phosphate + Phosphatidylglycerol (ditetradecanoyl, n-C14:0)  (periplasm)

68. Phospholipase A2 (phosphatidate, n-C14:0) (periplasm), EC 3.1.1.4
   H2O + 1,2-ditetradecanoyl-sn-glycerol 3-phosphate -> 1-tetradecanoyl-sn-glycerol 3-phosphate + H+ + Tetradecanoate (n-C14:0)  (periplasm)

69. Lysophospholipase L1 (2-acylglycerophosphotidate, n-C14:0) (periplasm), EC 3.1.1.5
   1-tetradecanoyl-sn-glycerol 3-phosphate + H2O -> Glycerol 3-phosphate + H+ + Tetradecanoate (n-C14:0)  (periplasm)
   Genes: WP_008869752.1

70. Cardiolipin synthase (periplasmic, n-C14:1)
   2 Phosphatidylglycerol (ditetradec-7-enoyl, n-C14:1) <-> Cardiolipin (tetratetradec-7-enoyl, n-C14:1) + Glycerol  (periplasm)
   Genes: WP_008868826.1 or WP_008869116.1

71. Cardiolipin hydrolase (periplasm, n-C14:1)
   Cardiolipin (tetratetradec-7-enoyl, n-C14:1) + H2O -> H+ + 1,2-ditetradec-7-enoyl-sn-glycerol 3-phosphate + Phosphatidylglycerol (ditetradec-7-enoyl, n-C14:1)  (periplasm)

72. Phospholipase A2 (phosphatidate, n-C14:1) (periplasm), EC 3.1.1.4
   H2O + 1,2-ditetradec-7-enoyl-sn-glycerol 3-phosphate -> 1-tetradec-7-enoyl-sn-glycerol 3-phosphate + H+ + Tetradecenoate (n-C14:1)  (periplasm)

73. Lysophospholipase L1 (2-acylglycerophosphotidate, n-C14:1) (periplasm), EC 3.1.1.5
   1-tetradec-7-enoyl-sn-glycerol 3-phosphate + H2O -> Glycerol 3-phosphate + H+ + Tetradecenoate (n-C14:1)  (periplasm)
   Genes: WP_008869752.1

74. Cardiolipin synthase (periplasmic, n-C16:0)
   2 Phosphatidylglycerol (dihexadecanoyl, n-C16:0) <-> Cardiolipin (tetrahexadecanoyl, n-C16:0) + Glycerol  (periplasm)
   Genes: WP_008868826.1 or WP_008869116.1

75. Cardiolipin hydrolase (periplasm, n-C16:0)
   Cardiolipin (tetrahexadecanoyl, n-C16:0) + H2O -> H+ + 1,2-dihexadecanoyl-sn-glycerol 3-phosphate + Phosphatidylglycerol (dihexadecanoyl, n-C16:0)  (periplasm)

76. Phospholipase A2 (phosphatidate, n-C16:0) (periplasm), EC 3.1.1.4
   H2O + 1,2-dihexadecanoyl-sn-glycerol 3-phosphate -> 1-hexadecanoyl-sn-glycerol 3-phosphate + H+ + Hexadecanoate (n-C16:0)  (periplasm)

77. Lysophospholipase L1 (2-acylglycerophosphotidate, n-C16:0) (periplasm), EC 3.1.1.5
   1-hexadecanoyl-sn-glycerol 3-phosphate + H2O -> Glycerol 3-phosphate + H+ + Hexadecanoate (n-C16:0)  (periplasm)
   Genes: WP_008869752.1

78. Phospholipase A2 (phosphatidylglycerol, n-C16:0) (periplasm)
   H2O + Phosphatidylglycerol (dihexadecanoyl, n-C16:0) -> 1-Acyl-sn-glycero-3-phosphoglycerol (n-C16:0) + H+ + Hexadecanoate (n-C16:0)  (periplasm)

79. Lysophospholipase L1 (2-acylglycerophosphoglycerol, n-C16:0) (periplasm)
   1-Acyl-sn-glycero-3-phosphoglycerol (n-C16:0) + H2O -> Glycerophosphoglycerol + H+ + Hexadecanoate (n-C16:0)  (periplasm)
   Genes: WP_008869752.1

80. Cardiolipin synthase (periplasmic, n-C16:1)
   2 Phosphatidylglycerol (dihexadec-9-enoyl, n-C16:1) <-> Cardiolipin (tetrahexadec-9-enoyl, n-C16:1) + Glycerol  (periplasm)
   Genes: WP_008868826.1 or WP_008869116.1

81. Cardiolipin hydrolase (periplasm, n-C16:1)
   Cardiolipin (tetrahexadec-9-enoyl, n-C16:1) + H2O -> H+ + 1,2-dihexadec-9-enoyl-sn-glycerol 3-phosphate + Phosphatidylglycerol (dihexadec-9-enoyl, n-C16:1)  (periplasm)

82. Phospholipase A2 (phosphatidate, n-C16:1) (periplasm)
   H2O + 1,2-dihexadec-9-enoyl-sn-glycerol 3-phosphate -> 1-hexadec-9-enoyl-sn-glycerol 3-phosphate + H+ + Hexadecenoate (n-C16:1)  (periplasm)

83. Lysophospholipase L1 (2-acylglycerophosphotidate, n-C16:1) (periplasm)
   1-hexadec-9-enoyl-sn-glycerol 3-phosphate + H2O -> Glycerol 3-phosphate + H+ + Hexadecenoate (n-C16:1)  (periplasm)
   Genes: WP_008869752.1

84. Cardiolipin synthase (periplasmic, n-C18:0)
   2 Phosphatidylglycerol (dioctadecanoyl, n-C18:0) <-> Cardiolipin (tetraoctadecanoyl, n-C18:0) + Glycerol  (periplasm)
   Genes: WP_008868826.1 or WP_008869116.1

85. Cardiolipin hydrolase (periplasm, n-C18:0)
   Cardiolipin (tetraoctadecanoyl, n-C18:0) + H2O -> H+ + 1,2-dioctadecanoyl-sn-glycerol 3-phosphate + Phosphatidylglycerol (dioctadecanoyl, n-C18:0)  (periplasm)

86. Phospholipase A2 (phosphatidate, n-C18:0) (periplasm), EC 3.1.1.4
   H2O + 1,2-dioctadecanoyl-sn-glycerol 3-phosphate -> 1-octadecanoyl-sn-glycerol 3-phosphate + H+ + Octadecanoate (n-C18:0)  (periplasm)

87. Lysophospholipase L1 (2-acylglycerophosphotidate, n-C18:0) (periplasm), EC 3.1.1.5
   1-octadecanoyl-sn-glycerol 3-phosphate + H2O -> Glycerol 3-phosphate + H+ + Octadecanoate (n-C18:0)  (periplasm)
   Genes: WP_008869752.1

88. Cardiolipin synthase (periplasmic, n-C18:1)
   2 Phosphatidylglycerol (dioctadec-11-enoyl, n-C18:1) <-> Cardiolipin (tetraoctadec-11-enoyl, n-C18:1) + Glycerol  (periplasm)
   Genes: WP_008868826.1 or WP_008869116.1

89. Cardiolipin hydrolase (periplasm, n-C18:1)
   Cardiolipin (tetraoctadec-11-enoyl, n-C18:1) + H2O -> H+ + 1,2-dioctadec-11-enoyl-sn-glycerol 3-phosphate + Phosphatidylglycerol (dioctadec-11-enoyl, n-C18:1)  (periplasm)

90. Phospholipase A2 (phosphatidate, n-C18:1) (periplasm)
   H2O + 1,2-dioctadec-11-enoyl-sn-glycerol 3-phosphate -> 1-octadec-11-enoyl-sn-glycerol 3-phosphate + H+ + Octadecenoate (n-C18:1)  (periplasm)

91. Lysophospholipase L1 (2-acylglycerophosphotidate, n-C18:1) (periplasm)
   1-octadec-11-enoyl-sn-glycerol 3-phosphate + H2O -> Glycerol 3-phosphate + H+ + Octadecenoate (n-C18:1)  (periplasm)
   Genes: WP_008869752.1

92. Phosphatidylglycerol phosphate phosphatase (periplasm, n-C14:0)
   H2O + Phosphatidylglycerophosphate (ditetradecanoyl, n-C14:0) -> Phosphatidylglycerol (ditetradecanoyl, n-C14:0) + Phosphate  (periplasm)
   Genes: WP_008870480.1

93. Phosphatidylglycerol phosphate phosphatase (periplasm, n-C14:1)
   H2O + Phosphatidylglycerophosphate (ditetradec-7-enoyl, n-C14:1) -> Phosphatidylglycerol (ditetradec-7-enoyl, n-C14:1) + Phosphate  (periplasm)
   Genes: WP_008870480.1

94. Phosphatidylglycerol phosphate phosphatase (periplasm, n-C16:0), EC 3.1.3.27
   H2O + Phosphatidylglycerophosphate (dihexadecanoyl, n-C16:0) -> Phosphatidylglycerol (dihexadecanoyl, n-C16:0) + Phosphate  (periplasm)
   Genes: WP_008870480.1

95. Phosphatidylglycerol phosphate phosphatase (periplasm, n-C16:1), EC 3.1.3.27
   H2O + Phosphatidylglycerophosphate (dihexadec-9-enoyl, n-C16:1) -> Phosphatidylglycerol (dihexadec-9-enoyl, n-C16:1) + Phosphate  (periplasm)
   Genes: WP_008870480.1

96. Phosphatidylglycerol phosphate phosphatase (periplasm, n-C18:0), EC 3.1.3.27
   H2O + Phosphatidylglycerophosphate (dioctadecanoyl, n-C18:0) -> Phosphatidylglycerol (dioctadecanoyl, n-C18:0) + Phosphate  (periplasm)
   Genes: WP_008870480.1

97. Phosphatidylglycerol phosphate phosphatase (periplasm, n-C18:1), EC 3.1.3.27
   H2O + Phosphatidylglycerophosphate (dioctadec-11-enoyl, n-C18:1) -> Phosphatidylglycerol (dioctadec-11-enoyl, n-C18:1) + Phosphate  (periplasm)
   Genes: WP_008870480.1

98. Phospholipase A2 (phosphatidylethanolamine, n-C12:0) (periplasm)
   H2O + Phosphatidylethanolamine (didodecanoyl, n-C12:0) -> 1-Acyl-sn-glycero-3-phosphoethanolamine (n-C12:0) + Dodecanoate (n-C12:0) + H+  (periplasm)

99. Lysophospholipase L1 (2-acylglycerophosphoethanolamine, n-C12:0) (periplasm)
   1-Acyl-sn-glycero-3-phosphoethanolamine (n-C12:0) + H2O -> Dodecanoate (n-C12:0) + Sn-Glycero-3-phosphoethanolamine + H+  (periplasm)
   Genes: WP_008869752.1

100. Phospholipase A2 (phosphatidylethanolamine, n-C14:0) (periplasm)
   H2O + Phosphatidylethanolamine (ditetradecanoyl, n-C14:0) -> 1-Acyl-sn-glycero-3-phosphoethanolamine (n-C14:0) + H+ + Tetradecanoate (n-C14:0)  (periplasm)

101. Lysophospholipase L1 (2-acylglycerophosphoethanolamine, n-C14:0) (periplasm)
   1-Acyl-sn-glycero-3-phosphoethanolamine (n-C14:0) + H2O -> Sn-Glycero-3-phosphoethanolamine + H+ + Tetradecanoate (n-C14:0)  (periplasm)
   Genes: WP_008869752.1

102. Phospholipase A2 (phosphatidylethanolamine, n-C14:1) (periplasm)
   H2O + Phosphatidylethanolamine (ditetradec-7-enoyl, n-C14:1) -> 1-Acyl-sn-glycero-3-phosphoethanolamine (n-C14:1) + H+ + Tetradecenoate (n-C14:1)  (periplasm)

103. Lysophospholipase L1 (2-acylglycerophosphoethanolamine, n-C14:1) (periplasm)
   1-Acyl-sn-glycero-3-phosphoethanolamine (n-C14:1) + H2O -> Sn-Glycero-3-phosphoethanolamine + H+ + Tetradecenoate (n-C14:1)  (periplasm)
   Genes: WP_008869752.1

104. Phospholipase A2 (phosphatidylethanolamine, n-C16:0) (periplasm)
   H2O + Phosphatidylethanolamine (dihexadecanoyl, n-C16:0) -> 1-Acyl-sn-glycero-3-phosphoethanolamine (n-C16:0) + H+ + Hexadecanoate (n-C16:0)  (periplasm)

105. Lysophospholipase L1 (2-acylglycerophosphoethanolamine, n-C16:0) (periplasm)
   1-Acyl-sn-glycero-3-phosphoethanolamine (n-C16:0) + H2O -> Sn-Glycero-3-phosphoethanolamine + H+ + Hexadecanoate (n-C16:0)  (periplasm)
   Genes: WP_008869752.1

106. Phospholipase A2 (phosphatidylethanolamine, n-C16:1) (periplasm)
   H2O + Phosphatidylethanolamine (dihexadec-9enoyl, n-C16:1) -> 1-Acyl-sn-glycero-3-phosphoethanolamine (n-C16:1) + H+ + Hexadecenoate (n-C16:1)  (periplasm)

107. Lysophospholipase L1 (2-acylglycerophosphoethanolamine, n-C16:1) (periplasm)
   1-Acyl-sn-glycero-3-phosphoethanolamine (n-C16:1) + H2O -> Sn-Glycero-3-phosphoethanolamine + H+ + Hexadecenoate (n-C16:1)  (periplasm)
   Genes: WP_008869752.1

108. Phospholipase A2 (phosphatidylethanolamine, n-C18:0) (periplasm)
   H2O + Phosphatidylethanolamine (dioctadecanoyl, n-C18:0) -> 1-Acyl-sn-glycero-3-phosphoethanolamine (n-C18:0) + H+ + Octadecanoate (n-C18:0)  (periplasm)

109. Lysophospholipase L1 (2-acylglycerophosphoethanolamine, n-C18:0) (periplasm)
   1-Acyl-sn-glycero-3-phosphoethanolamine (n-C18:0) + H2O -> Sn-Glycero-3-phosphoethanolamine + H+ + Octadecanoate (n-C18:0)  (periplasm)
   Genes: WP_008869752.1

110. Phospholipase A2 (phosphatidylethanolamine, n-C18:1) (periplasm)
   H2O + Phosphatidylethanolamine (dioctadec-11-enoyl, n-C18:1) -> 1-Acyl-sn-glycero-3-phosphoethanolamine (n-C18:1) + H+ + Octadecenoate (n-C18:1)  (periplasm)

111. Lysophospholipase L1 (2-acylglycerophosphoethanolamine, n-C18:1) (periplasm)
   1-Acyl-sn-glycero-3-phosphoethanolamine (n-C18:1) + H2O -> Sn-Glycero-3-phosphoethanolamine + H+ + Octadecenoate (n-C18:1)  (periplasm)
   Genes: WP_008869752.1